MapMan bin: External stimuli response > pathogen > defense mechanisms > defensin activities > defensin (PDF1)
Species: Beta vulgaris subsp. vulgaris
Database: MapMan bin assignment (MapMan store resource 534)
Identifier: 26.9.3.2.1
Parent bin: External stimuli response > pathogen > defense mechanisms > defensin activities

Genes assigned to this bin (3):
- bv3_050690_qnkw
- bv4_084100_eume
- bv5_115800_yesy
